MapMan bin: Cytoskeleton organisation > microfilament network > actin organisation
Species: Lupinus albus
Database: MapMan bin assignment (PLAZA 5.0)
Identifier: 20.2.3
Parent bin: Cytoskeleton organisation > microfilament network
Child terms with annotated genes: Cytoskeleton organisation > microfilament network > actin organisation > regulator protein (SCAB) (3); Cytoskeleton organisation > microfilament network > actin organisation > regulator protein (CAP1) (2); Cytoskeleton organisation > microfilament network > actin organisation > regulator protein (WALLIN) (1)

Cytoskeleton organisation > microfilament network > actin organisation > regulator protein (SCAB) (3):
Lalb_Chr10g0106091, Lalb_Chr14g0365631, Lalb_Chr15g0080161

Cytoskeleton organisation > microfilament network > actin organisation > regulator protein (CAP1) (2):
- Lalb_Chr23g0265401
- Lalb_Chr08g0246641

Cytoskeleton organisation > microfilament network > actin organisation > regulator protein (WALLIN) (1):
- Lalb_Chr18g0061041
